Lipopolysaccharide biosynthesis in Phorcysia thermohydrogeniphila

Class: Bacterial outer membrane biogenesis. Proteins placed by automatic annotation (unreviewed entries).

Member: 3-deoxy-8-phosphooctulonate synthase (EC 2.5.1.55). Genes: kdsA (CLV27_1548, A0A4R1GA17)
  D-arabinose 5-phosphate + phosphoenolpyruvate + H2O = 3-deoxy-alpha-D-manno-2-octulosonate-8-phosphate + phosphate [RHEA:14053]
